Pathway: Pyruvate metabolism - Mycolicibacterium wolinskyi str. Jessa 2025
KEGG pathway mwj00620
Organism: Mycolicibacterium wolinskyi str. Jessa 2025
Genes are placed on KEGG's reference pathway by orthology. The organism may not use every step.
Only part of this genome's gene assignments is listed here.
Class: Metabolism > Carbohydrate metabolism

Reactions
* Pyruvate <=> Acetyl-CoA. 2 Reduced ferredoxin + Acetyl-CoA + CO2 + 2 H+ <=> 2 Oxidized ferredoxin + Pyruvate + CoA (R01196, EC 1.2.7.11). Catalysed by 2-oxoglutarate/2-oxoacid ferredoxin oxidoreductase subunit beta: ACOI2T_12215.
* Enzyme N6-(dihydrolipoyl)lysine <=> Enzyme N6-(lipoyl)lysine. Enzyme N6-(dihydrolipoyl)lysine + NAD+ <=> Enzyme N6-(lipoyl)lysine + NADH + H+ (R07618, EC 1.8.1.4). Catalysed by dihydrolipoyl dehydrogenase: lpdA (ACOI2T_31410).
* Phosphoenolpyruvate => Oxaloacetate. Orthophosphate + Oxaloacetate <=> H2O + Phosphoenolpyruvate + CO2 (R00345, EC 4.1.1.31). Catalysed by phosphoenolpyruvate carboxylase: ppc (ACOI2T_19560).
* Acetyl-CoA <=> Acetyl phosphate. Acetyl-CoA + Orthophosphate <=> CoA + Acetyl phosphate (R00230, EC 2.3.1.8). Catalysed by phosphate acetyltransferase: pta (ACOI2T_31975).
* Phosphoenolpyruvate => Pyruvate. ATP + Pyruvate <=> ADP + Phosphoenolpyruvate (R00200, EC 2.7.1.40). Catalysed by pyruvate kinase: pyk (ACOI2T_18475).
* Phosphoenolpyruvate => Pyruvate. Nucleoside triphosphate + Pyruvate <=> NDP + Phosphoenolpyruvate (R02320, EC 2.7.1.40). Catalysed by pyruvate kinase: pyk.
* Fumarate => Succinate. Quinone + Succinate <=> Hydroquinone + Fumarate (R02164, EC 1.3.5.1). Catalysed by succinate dehydrogenase flavoprotein subunit: frdA (ACOI2T_06070).
* Acetaldehyde <=> Acetate. Acetaldehyde + NADP+ + H2O <=> Acetate + NADPH + H+ (R00711, EC 1.2.1.-). Catalysed by aldehyde dehydrogenase: adh (ACOI2T_28780), adh (ACOI2T_31450).

Modules complete in this genome
* Phosphate acetyltransferase-acetate kinase pathway, acetyl-CoA => acetate (M00579)
